A KEGG organism pathway
Organism: Mycolicibacillus koreensis (Prokaryotes > Bacteria > Actinomycetota > Mycolicibacillus)
Derived from the reference map by orthology, which does not show that the pathway is active here.

## Reaction sequence 1 (genes listed for only part of it)
Step 1: trans-Cinnamate => cis-3-(3-Carboxyethenyl)-3,5-cyclohexadiene-1,2-diol. trans-Cinnamate + Oxygen + NADH + H+ <=> cis-3-(3-Carboxyethenyl)-3,5-cyclohexadiene-1,2-diol + NAD+ (R06783, EC 1.14.12.19). Catalysed by 3-phenylpropionate/trans-cinnamate dioxygenase ferredoxin reductase component: MKOR_05840, MKOR_07880, MKOR_28250.
Step 2: cis-3-(3-Carboxyethenyl)-3,5-cyclohexadiene-1,2-diol => trans-2,3-Dihydroxycinnamate. Reaction R06785. No gene is listed for this step.
Step 3: From the substrate of step 1: trans-Cinnamate => trans-3-Hydroxycinnamate. Reaction R06781. No gene is listed for this step.
Step 4: trans-3-Hydroxycinnamate => trans-2,3-Dihydroxycinnamate. trans-3-Hydroxycinnamate + Oxygen + NADH + H+ <=> trans-2,3-Dihydroxycinnamate + H2O + NAD+ (R06787, EC 1.14.13.127). Catalysed by 3-(3-hydroxy-phenyl)propionate hydroxylase: mhpA (MKOR_38630).
Step 5: trans-2,3-Dihydroxycinnamate => 2-Hydroxy-6-ketononatrienedioate. Reaction R06788. No gene is listed for this step.
Step 6: 2-Hydroxy-6-ketononatrienedioate => 2-Hydroxy-2,4-pentadienoate. Reaction R06789. No gene is listed for this step.
Step 7: 2-Hydroxy-2,4-pentadienoate => 4-Hydroxy-2-oxopentanoate. 2-Hydroxy-2,4-pentadienoate + H2O <=> 4-Hydroxy-2-oxopentanoate (R02601, EC 4.2.1.80). Catalysed by 2-keto-4-pentenoate hydratase: hsaE (MKOR_35780).
Step 8: 4-Hydroxy-2-oxopentanoate => Acetaldehyde. Acetaldehyde + Pyruvate <=> 4-Hydroxy-2-oxopentanoate (R00750, EC 4.1.3.39). Catalysed by 4-hydroxy 2-oxovalerate aldolase: bphI-2 (MKOR_35810), MKOR_36590.
Step 9: Acetaldehyde <=> Acetyl-CoA. Acetaldehyde + CoA + NAD+ <=> Acetyl-CoA + NADH + H+ (R00228, EC 1.2.1.10). Catalysed by acetaldehyde dehydrogenase: MKOR_35800, mhpF (MKOR_36610).

## Further reactions
* 5-Carboxy-2-pentenoyl-CoA => (3S)-3-Hydroxyadipyl-CoA. 5-Carboxy-2-pentenoyl-CoA + H2O <=> (3S)-3-Hydroxyadipyl-CoA (R06942, EC 4.2.1.17). Catalysed by enoyl-CoA hydratase: MKOR_10200, echA17 (MKOR_18100), echA8 (MKOR_40110).
* (3S)-3-Hydroxyadipyl-CoA => 3-Oxoadipyl-CoA. (3S)-3-Hydroxyadipyl-CoA + NAD+ <=> 3-Oxoadipyl-CoA + NADH + H+ (R06941, EC 1.1.1.157). Catalysed by 3-hydroxybutyryl-CoA dehydrogenase: MKOR_25510.
* 3-(3-Hydroxyphenyl)propanoic acid => 3-(2,3-Dihydroxyphenyl)propanoate. 3-(3-Hydroxyphenyl)propanoic acid + Oxygen + NADH + H+ <=> 3-(2,3-Dihydroxyphenyl)propanoate + H2O + NAD+ (R06786, EC 1.14.13.127). Catalysed by 3-(3-hydroxy-phenyl)propionate hydroxylase: mhpA.
* Phenylpropanoate => cis-3-(Carboxy-ethyl)-3,5-cyclo-hexadiene-1,2-diol. Phenylpropanoate + Oxygen + NADH + H+ <=> cis-3-(Carboxy-ethyl)-3,5-cyclo-hexadiene-1,2-diol + NAD+ (R06782, EC 1.14.12.19). Catalysed by 3-phenylpropionate/trans-cinnamate dioxygenase ferredoxin reductase component: MKOR_05840, MKOR_07880, MKOR_28250.
* Phenylpyruvate <=> L-Phenylalanine. L-Phenylalanine + 2-Oxoglutarate <=> Phenylpyruvate + L-Glutamate (R00694, EC 2.6.1.9). Catalysed by histidinol-phosphate aminotransferase: MKOR_04840, hisC (MKOR_09440), pat (MKOR_33350).
* D-Phenylalanine => Phenylpyruvate. D-Phenylalanine + H2O + Quinone <=> Phenylpyruvate + Ammonia + Hydroquinone (R01374, EC 1.4.5.1). Catalysed by D-amino-acid dehydrogenase: MKOR_18350.
* 2-Phenylacetamide => Phenylacetic acid. 2-Phenylacetamide + H2O <=> Phenylacetic acid + Ammonia (R02540, EC 3.5.1.4). Catalysed by amidase: amiA2 (MKOR_04000), amiC (MKOR_16750).
* Phenethylamine <=> Phenylacetaldehyde. Phenethylamine + Oxygen + H2O <=> Phenylacetaldehyde + Ammonia + Hydrogen peroxide (R02613, EC 1.4.3.4). Catalysed by monoamine oxidase: aofH (MKOR_40700).
* Phenylethyl alcohol <=> Phenylacetaldehyde. Phenylethyl alcohol + NAD+ <=> Phenylacetaldehyde + NADH + H+ (R02611, EC 1.1.1.90). Catalysed by aryl-alcohol dehydrogenase: MKOR_00080.

Name of this pathway: Phenylalanine metabolism - Mycolicibacillus koreensis
KEGG pathway mkr00360
Class: Metabolism > Amino acid metabolism
